Xylogalacturonan biosynthesis

Organism: Gossypium raimondii
Source: Plant Reactome R-GRA-5655010; GO: xylogalacturonan metabolic process (GO:0010398)

Inferred computationally, by protein orthology, from the curated rice pathway; names of forms and residue numbers follow that pathway's proteins.

Parent pathway: Carbohydrate metabolism

Steps:

1. homogalacturonan + UDP-xyl => xylogalacturonan + UDP
homogalacturonan + UDP-Xyl -> xylogalacturonan + UDP
Location: Golgi lumen
Enzyme or catalyst: Homologues of XGD like (LOC_Os07g09050), UDP-xylosyltransferase activity
Where:
  UDP-Xyl = UDP-alpha-D-xylose(2-)
  Homologues of XGD like (LOC_Os07g09050) = any of LOC105799720, LOC105786384, LOC105799440, LOC105799453, LOC105803393

Genes (5): LOC105786384, LOC105799440, LOC105799453, LOC105799720, LOC105803393